Acetyl-CoA biosynthesis in Compostibacillus humi

Class: Metabolic intermediate biosynthesis. Proteins placed by automatic annotation (unreviewed entries).

Sub-pathway: acetyl-CoA from acetate
Step 1 of 2: acetate kinase (EC 2.7.2.1). Genes: ackA (GCM10010978_27950, A0A8J2TPW4)
  acetate + ATP = acetyl phosphate + ADP [RHEA:11352]
